Pyridoxal 5'-phosphate biosynthesis in Secundilactobacillus pentosiphilus

Class: Cofactor biosynthesis. Proteins placed by automatic annotation (unreviewed entries).

Member: pyridoxal 5'-phosphate synthase (glutamine hydrolyzing) (EC 4.3.3.6). Genes: pdxS (IWT140_01833, A0A1Z5IQZ6)
  aldehydo-D-ribose 5-phosphate + D-glyceraldehyde 3-phosphate + L-glutamine = pyridoxal 5'-phosphate + L-glutamate + phosphate + 3 H2O + H(+) [RHEA:31507]
Member: pyridoxal 5'-phosphate synthase (glutamine hydrolyzing) (EC 4.3.3.6); glutaminase (EC 3.5.1.2). Genes: pdxT (IWT140_01832, A0A1Z5IR02)
  aldehydo-D-ribose 5-phosphate + D-glyceraldehyde 3-phosphate + L-glutamine = pyridoxal 5'-phosphate + L-glutamate + phosphate + 3 H2O + H(+) [RHEA:31507]
  L-glutamine + H2O = L-glutamate + NH4(+) [RHEA:15889]
